A KEGG organism pathway
Organism: Kosakonia sacchari (Prokaryotes > Bacteria > Enterobacteria > Kosakonia)
Derived from the reference map by orthology, which does not show that the pathway is active here.

Reaction sequence 1:
1) Chorismate <=> Isochorismate (R01717, EC 5.4.4.2). Catalysed by isochorismate synthase: C813_08870; menaquinone-specific isochorismate synthase: C813_23210.
2) Isochorismate => 2-Succinyl-5-enolpyruvyl-6-hydroxy-3-cyclohexene-1-carboxylate. Isochorismate + 2-Oxoglutarate <=> 2-Succinyl-5-enolpyruvyl-6-hydroxy-3-cyclohexene-1-carboxylate + CO2 (R08165, EC 2.2.1.9). Catalysed by 2-succinyl-5-enolpyruvyl-6-hydroxy-3-cyclohexene-1-carboxylate synthase: C813_23215.
3) 2-Succinyl-5-enolpyruvyl-6-hydroxy-3-cyclohexene-1-carboxylate => (1R,6R)-6-Hydroxy-2-succinylcyclohexa-2,4-diene-1-carboxylate. 2-Succinyl-5-enolpyruvyl-6-hydroxy-3-cyclohexene-1-carboxylate <=> (1R,6R)-6-Hydroxy-2-succinylcyclohexa-2,4-diene-1-carboxylate + Pyruvate (R08166, EC 4.2.99.20). Catalysed by 2-succinyl-6-hydroxy-2,4-cyclohexadiene-1-carboxylate synthase: C813_23220.
4) (1R,6R)-6-Hydroxy-2-succinylcyclohexa-2,4-diene-1-carboxylate => 2-Succinylbenzoate. 2-Succinylbenzoate + H2O <=> (1R,6R)-6-Hydroxy-2-succinylcyclohexa-2,4-diene-1-carboxylate (R04031, EC 4.2.1.113). Catalysed by o-succinylbenzoate synthase: C813_26310.
5) 2-Succinylbenzoate => 2-Succinylbenzoyl-CoA. ATP + 2-Succinylbenzoate + CoA <=> AMP + Diphosphate + 2-Succinylbenzoyl-CoA (R04030, EC 6.2.1.26). Catalysed by o-succinylbenzoate---CoA ligase: C813_23235.
6) 2-Succinylbenzoyl-CoA <=> 1,4-Dihydroxy-2-naphthoyl-CoA. 2-Succinylbenzoyl-CoA <=> 1,4-Dihydroxy-2-naphthoyl-CoA + H2O (R07263, EC 4.1.3.36). Catalysed by naphthoate synthase: C813_23225.
7) 1,4-Dihydroxy-2-naphthoyl-CoA => 1,4-Dihydroxy-2-naphthoate. 1,4-Dihydroxy-2-naphthoyl-CoA + H2O <=> 1,4-Dihydroxy-2-naphthoate + CoA (R07262, EC 3.1.2.28). Catalysed by 1,4-dihydroxy-2-naphthoyl-CoA hydrolase: C813_04815.
8) 1,4-Dihydroxy-2-naphthoate + all-trans-Polyprenyl diphosphate => Demethylmenaquinol. all-trans-Polyprenyl diphosphate + 1,4-Dihydroxy-2-naphthoate <=> Demethylmenaquinol + Diphosphate + CO2 (R10757, EC 2.5.1.74). Catalysed by 1,4-dihydroxy-2-naphthoate polyprenyltransferase: C813_14875.
9) Demethylmenaquinol => Menaquinol. Demethylmenaquinol + S-Adenosyl-L-methionine <=> Menaquinol + S-Adenosyl-L-homocysteine (R09736, EC 2.1.1.163). Catalysed by demethylmenaquinone methyltransferase / 2-methoxy-6-polyprenyl-1,4-benzoquinol methylase: C813_14375.

Reaction sequence 2:
1) Chorismate <=> 4-Hydroxybenzoate. 4-Hydroxybenzoate + Pyruvate <=> Chorismate (R01302, EC 4.1.3.40). Catalysed by chorismate lyase: C813_13850.
2) 4-Hydroxybenzoate + all-trans-Polyprenyl diphosphate => 4-Hydroxy-3-polyprenylbenzoate. all-trans-Polyprenyl diphosphate + 4-Hydroxybenzoate <=> 4-Hydroxy-3-polyprenylbenzoate + Diphosphate (R05000, EC 2.5.1.39). Catalysed by 4-hydroxybenzoate polyprenyltransferase: C813_13845.
3) 4-Hydroxy-3-polyprenylbenzoate => 2-Polyprenylphenol. 2-Polyprenylphenol + CO2 <=> 4-Hydroxy-3-polyprenylbenzoate (R04985, EC 4.1.1.98). Catalysed by 4-hydroxy-3-polyprenylbenzoate decarboxylase: C813_14335; flavin prenyltransferase: C813_23010.
4) 2-Polyprenylphenol => 2-Polyprenyl-6-hydroxyphenol. 2-Polyprenylphenol + NADPH + H+ + Oxygen <=> 2-Polyprenyl-6-hydroxyphenol + NADP+ + H2O (R08768, EC 1.14.13.240). Catalysed by 2-polyprenylphenol 6-hydroxylase: C813_19595.
5) 2-Polyprenyl-6-hydroxyphenol => 2-Polyprenyl-6-methoxyphenol. 2-Polyprenyl-6-hydroxyphenol + S-Adenosyl-L-methionine <=> 2-Polyprenyl-6-methoxyphenol + S-Adenosyl-L-homocysteine (R08769, EC 2.1.1.222). Catalysed by 2-polyprenyl-6-hydroxyphenyl methylase / 3-demethylubiquinone-9 3-methyltransferase: C813_23305.
6) 2-Polyprenyl-6-methoxyphenol => 2-Methoxy-6-all-trans-polyprenyl-1,4-benzoquinol. 2-Polyprenyl-6-methoxyphenol + Oxygen <=> 2-Methoxy-6-all-trans-polyprenyl-1,4-benzoquinol + H2O (R12658, EC 1.14.13.-). Catalysed by 2-octaprenyl-6-methoxyphenol hydroxylase: C813_19590.
7) 2-Methoxy-6-all-trans-polyprenyl-1,4-benzoquinol => 5-Methoxy-2-methyl-3-(all-trans-polyprenyl)benzene-1,4-diol. S-Adenosyl-L-methionine + 2-Methoxy-6-all-trans-polyprenyl-1,4-benzoquinol <=> S-Adenosyl-L-homocysteine + 5-Methoxy-2-methyl-3-(all-trans-polyprenyl)benzene-1,4-diol (R09737, EC 2.1.1.201). Catalysed by demethylmenaquinone methyltransferase / 2-methoxy-6-polyprenyl-1,4-benzoquinol methylase: C813_14375.
8) 5-Methoxy-2-methyl-3-(all-trans-polyprenyl)benzene-1,4-diol => 3-Demethylubiquinol. 5-Methoxy-2-methyl-3-(all-trans-polyprenyl)benzene-1,4-diol + Reduced acceptor + Oxygen <=> 3-Demethylubiquinol + Acceptor + H2O (R12067, EC 1.14.99.60). Catalysed by 3-demethoxyubiquinol 3-hydroxylase: ubiF (C813_08355).
9) 3-Demethylubiquinol => Ubiquinol. S-Adenosyl-L-methionine + 3-Demethylubiquinol <=> S-Adenosyl-L-homocysteine + Ubiquinol (R12657, EC 2.1.1.64). Catalysed by 2-polyprenyl-6-hydroxyphenyl methylase / 3-demethylubiquinone-9 3-methyltransferase: C813_23305.

Reaction sequence 3:
1) Chorismate <=> 4-Hydroxybenzoate. Reaction R01302 (C813_13850), as in step 1 of reaction sequence 2.
2) 4-Hydroxybenzoate + all-trans-Polyprenyl diphosphate => 4-Hydroxy-3-polyprenylbenzoate. Reaction R05000 (C813_13845), as in step 2 of reaction sequence 2.
3) 4-Hydroxy-3-polyprenylbenzoate => 2-Polyprenylphenol. Reaction R04985 (C813_14335, C813_23010), as in step 3 of reaction sequence 2.
4) 2-Polyprenylphenol => 2-Polyprenyl-6-hydroxyphenol. 2-Polyprenylphenol + Prephenate + Acceptor <=> 2-Polyprenyl-6-hydroxyphenol + Phenylpyruvate + CO2 + Reduced acceptor (R13439, EC 1.97.1.15). Catalysed by 2-(all-trans-polyprenyl)phenol 6-hydroxylase (prephenate) UbiU: C813_18330; 2-(all-trans-polyprenyl)phenol 6-hydroxylase (prephenate) UbiV: C813_18325.
5) 2-Polyprenyl-6-hydroxyphenol => 2-Polyprenyl-6-methoxyphenol. Reaction R08769 (C813_23305), as in step 5 of reaction sequence 2.
6) 2-Polyprenyl-6-methoxyphenol => 2-Methoxy-6-all-trans-polyprenyl-1,4-benzoquinol. 2-Polyprenyl-6-methoxyphenol + Prephenate + Acceptor <=> 2-Methoxy-6-all-trans-polyprenyl-1,4-benzoquinol + Phenylpyruvate + CO2 + Reduced acceptor (R13440, EC 1.97.1.15). Catalysed by 2-(all-trans-polyprenyl)phenol 6-hydroxylase (prephenate) UbiU: C813_18330; 2-(all-trans-polyprenyl)phenol 6-hydroxylase (prephenate) UbiV: C813_18325.
7) 2-Methoxy-6-all-trans-polyprenyl-1,4-benzoquinol => 5-Methoxy-2-methyl-3-(all-trans-polyprenyl)benzene-1,4-diol. Reaction R09737 (C813_14375), as in step 7 of reaction sequence 2.
8) 5-Methoxy-2-methyl-3-(all-trans-polyprenyl)benzene-1,4-diol => 3-Demethylubiquinol. 5-Methoxy-2-methyl-3-(all-trans-polyprenyl)benzene-1,4-diol + Prephenate + Acceptor <=> 3-Demethylubiquinol + Phenylpyruvate + CO2 + Reduced acceptor (R13441, EC 1.97.1.15). Catalysed by 2-(all-trans-polyprenyl)phenol 6-hydroxylase (prephenate) UbiU: C813_18330; 2-(all-trans-polyprenyl)phenol 6-hydroxylase (prephenate) UbiV: C813_18325.
9) 3-Demethylubiquinol => Ubiquinol. Reaction R12657 (C813_23305), as in step 9 of reaction sequence 2.

Further reactions:
* Phylloquinone => Phylloquinol. Phylloquinone + NADH + H+ <=> Phylloquinol + NAD+ (R03816, EC 1.6.5.2). Catalysed by NAD(P)H dehydrogenase (quinone): C813_12100, C813_20595; NAD(P)H dehydrogenase (quinone): C813_06415, C813_12240; NAD(P)H dehydrogenase (quinone): C813_12760.
* Links 2-Polyprenyl-3-methyl-6-methoxy-1,4-benzoquinone and 2-Polyprenyl-3-methyl-5-hydroxy-6-methoxy-1,4-benzoquinone. 2-Polyprenyl-3-methyl-6-methoxy-1,4-benzoquinone + Reduced acceptor + Oxygen <=> 2-Polyprenyl-3-methyl-5-hydroxy-6-methoxy-1,4-benzoquinone + Acceptor + H2O (R08775, EC 1.14.13.-). Catalysed by 3-demethoxyubiquinol 3-hydroxylase: ubiF.
* Menaquinone => Menaquinol. Menaquinone + H+ + NADH <=> Menaquinol + NAD+ (R02964, EC 1.6.5.2). Catalysed by NAD(P)H dehydrogenase (quinone): C813_12100, C813_20595; NAD(P)H dehydrogenase (quinone): C813_06415, C813_12240; NAD(P)H dehydrogenase (quinone): C813_12760.
* 2-Polyprenyl-6-methoxyphenol + Oxygen <=> 2-Polyprenyl-6-methoxy-1,4-benzoquinone + H2O (R08773, EC 1.14.13.-). Catalysed by 2-octaprenyl-6-methoxyphenol hydroxylase: C813_19590.
* 2-Polyprenyl-6-methoxy-1,4-benzoquinone + S-Adenosyl-L-methionine <=> 2-Polyprenyl-3-methyl-6-methoxy-1,4-benzoquinone + S-Adenosyl-L-homocysteine (R08774). Catalysed by demethylmenaquinone methyltransferase / 2-methoxy-6-polyprenyl-1,4-benzoquinol methylase: C813_14375.

Other genes on the map:
* C813_18335: hypothetical protein [K24843]

The pathway described above: Ubiquinone and other terpenoid-quinone biosynthesis - Kosakonia sacchari
KEGG pathway ksa00130
Class: Metabolism > Metabolism of cofactors and vitamins

Ubiquinone (UQ), also called coenzyme Q, and plastoquinone (PQ) are electron carriers in oxidative phosphorylation and photosynthesis, respectively. The quinoid nucleus of ubiquinone is derived from the shikimate pathway; 4-hydroxybenzoate is directly formed from chorismate in bacteria, while it can be formed from either chorismate or tyrosine in yeast. The following biosynthesis of terpenoid moiety involves reactions of prenylation, decarboxylation, and three hydroxylations alternating with three methylations. The order of these reactions are somewhat different between bacteria and yeast. Phylloquinone (vitamin K1), menaquinone (vitamin K2), and tocopherol (vitamin E) are fat-soluble vitamins. Phylloquinone is a compound present in all photosynthetic plants serving as a cofactor for photosystem I-mediated electron transport. Menaquinone is an obligatory component of the electron-transfer pathway in bacteria.

Modules complete in this genome:
* Menaquinone biosynthesis, chorismate (+ polyprenyl-PP) => menaquinol (M00116)
* Ubiquinone biosynthesis, prokaryotes, chorismate (+ polyprenyl-PP) => ubiquinol (M00117)
* Ubiquinone biosynthesis, O2-independent, prokaryotes, chorismate (+ polyprenyl-PP) => ubiquinol (M00989)
